MapMan bin: Photosynthesis > photophosphorylation > cytochrome b6/f complex > assembly > assembly factor (HCF222)
Species: Allium sativum
Database: MapMan bin assignment (PLAZA 5.0)
Identifier: 1.1.2.9.4
Parent bin: Photosynthesis > photophosphorylation > cytochrome b6/f complex > assembly

Genes assigned to this bin (4):
Asa1G04727, Asa8G03339, Asa0G05105, Asa6G03205
